Organism: Camptotheca acuminata
Source: CacuminataCyc enzyme list, placed on PMN pathways by enzyme name (computationally predicted pathway/genome database)

Reactions in order:
1. (+)-dihydrokaempferol + NADPH + dioxygen => (+)-taxifolin + NADP+ + H2O (EC 1.14.13.21)
   enzyme: flavonoid 3'-monooxygenase, encoded by CACGENE07277, CACGENE25870, CACGENE10649, CACGENE12784, CACGENE17278, CACGENE18018, CACGENE06124, CACGENE06125, CACGENE06143, CACGENE06156, CACGENE06175
2. (+)-taxifolin + dioxygen + NADPH + H+ => (+)-dihydromyricetin + NADP+ + H2O (EC 1.14.13)
   no enzyme is linked to this step in the database
3. (+)-dihydromyricetin + 2-oxoglutarate + dioxygen => myricetin + succinate + CO2 + H2O (EC 1.14.20.6)
   no enzyme is linked to this step in the database
4. S-adenosyl-L-methionine + myricetin => H+ + laricitrin + S-adenosyl-L-homocysteine (EC 2.1.1.267)
   no enzyme is linked to this step in the database
5. S-adenosyl-L-methionine + laricitrin => syringetin + S-adenosyl-L-homocysteine + H+ (EC 2.1.1.267)
   no enzyme is linked to this step in the database

Genes (11): CACGENE07277, CACGENE25870, CACGENE10649, CACGENE12784, CACGENE17278, CACGENE18018, CACGENE06124, CACGENE06125, CACGENE06143, CACGENE06156, CACGENE06175

Pathway name: syringetin biosynthesis

Identifier: PWY-5391
Pathway class: Flavonol Biosynthesis
Linked pathways: (+)-dihydrokaempferol -> flavonol biosynthesis
Evidence in the reference record: computational

Summary (from the reference record of this pathway):
General background: The 3',5'-methylated flavonol syringetin and its precursor myricetin has been found throughout the plant kingdom (e.g. [PMID 1367884] [PMID 10856635] [PMID 14690384] [PMID 15806302] but as for many other flavonoids the glycosylated derivatives occur more frequently than their aglycons. The occurrence of laricitrin, the 3'-monomethylated derivative of myricetin and direct precursor for syringetin has been verified during metabolic profiling in plants [PMID 17002441]. That demonstrates the existence of that compound (and its glucosides) on its own, indicating that laricitrin is not merely a transient intermediate of the pathway as assumed earlier. The pharmaceutical importance for human health has been demonstrated for many flavonols (for example pinobanksin biosynthesis, kaempferol glycoside biosynthesis (Arabidopsis), rutin biosynthesis). Similar reports exist with regard to myricetin and its methylated derivatives. The therapeutic potential of these compounds are considerable, as antioxidants as well as their use as anti-inflammatory, antiartherosclerotic and antithrombotic agents that have been revealed in related animal research (reviewed by [PMID 9251891]). Moreover, myricetin was found to reduce the danger of skin cancer, indicating its usefulness as an anticarcinogen [PMID 3128399]. About the pathway: The enzymatic step(s) representing the entry towards the biosynthetic route of syringetin are catalyzed by enzymes that form the intermediate dihydromyricetin. That is the first flavonol bearing three hydroxyl groups on the flavonoid B-ring. Dihydromyricetin is the branch point flavonol that is central to both the formation of syringetin and the biosynthesis of corresponding anthocyanins such as delphinidin (see anthocyanin biosynthesis (delphinidin 3-O-glucoside)) and derivatives thereof (e.g. petunidin, hirsutin, ternatin). The enzymes catalyzing the formation of dihydromyrecetin are cytochrome P450 dependent monooxygenases that either introduce two hydroxyl groups to dihydrokaempferol (flavonoid 3',5'-hydroxylases)(e.g. [PMID 10476065]) or form that compound using the successive interconnection of flavonoid 3'-hydroxylase (e.g. [PMID 10504566]) and flavonoid 3',5'-hydroxylase (e.g. [PMID 10567704]) via dihydroquercetin. The 2-oxoglutarate dependent flavonol synthase catalyzing the formation of flavonols from dihydroflavonols (EC 1.14.11.23) have been found in several plants [PMID 16556978] [PMID 12620339] [PMID 12782296] however the specific conversion of dihyromyricetin to myricetin remains to be corroborated. The final step in the pathway, the 3'- and 5'-O-methylation forming laricitrin and syringetin, respectively is carried out by a unique O-methyltransferase (CrOMT2) that catalyzes two consecutive methylation steps on the same substrate. It was demonstrated that dihydromyricetin was also a suitable substrate for this enzyme. The methylation pattern corresponds to the glycosides and anthocyanins found in Catharanthus roseus which supports the involvement of CrOMT2 in their biosynthesis [PMID 12482447].
